Organism: Ruficoccus amylovorans. Proteins placed by automatic annotation (unreviewed entries).

Member: UDP-glucose 4-epimerase (EC 5.1.3.2). Genes: galE (H5P28_07550, A0A842HEN8)
  UDP-alpha-D-glucose = UDP-alpha-D-galactose [RHEA:22168]

Pathway: galactose metabolism (carbohydrate metabolism) in Ruficoccus amylovorans.
